Organism: Setaria italica

Inferred computationally, by protein orthology, from the curated rice pathway; names of forms and residue numbers follow that pathway's proteins.

Steps:

Step 1. L-glutamine+2-oxaloglutarate+ 2 reduced ferredoxins->2 L-glutamate+2 oxidized ferredoxins
Inputs: 2 a reduced ferredoxin + L-Gln + 2OG
Outputs: 2 L-Glu + 2 an oxidized ferredoxin
Location: plastid stroma
Catalyst: LOC101766581, glutamate synthase (ferredoxin) activity (EC 1.4.7.1)
Where:
  L-Gln = L-glutamine zwitterion
  2OG = 2-oxoglutarate(2-)
  L-Glu = L-glutamate(1-)
Follows, from another pathway: Formation of L-Gln from L-Glu in cytosol

Genes (1): LOC101766581

Pathway: Glutamate biosynthesis V
Plant Reactome R-SIT-1119420; GO: L-glutamate biosynthetic process (GO:0097054)

Parent pathway: Amino acid biosynthesis